Organism: Brevibacterium marinum. Proteins placed by automatic annotation (unreviewed entries).

Sub-pathway: L-ectoine from L-aspartate 4-semialdehyde
Step 1 of 3: diaminobutyrate--2-oxoglutarate transaminase (EC 2.6.1.76). Genes: BKA07_000103 (A0A846RVX8)
  L-2,4-diaminobutanoate + 2-oxoglutarate = L-aspartate 4-semialdehyde + L-glutamate [RHEA:11160]
Step 2 of 3: diaminobutyrate acetyltransferase (EC 2.3.1.178). Genes: ectA (BKA07_000104, A0A846RMX7)
  L-2,4-diaminobutanoate + acetyl-CoA = (2S)-4-acetamido-2-aminobutanoate + CoA + H(+) [RHEA:16901]
Step 3 of 3: ectoine synthase (EC 4.2.1.108). Genes: ectC (BKA07_000102, A0A846S2H2)
  (2S)-4-acetamido-2-aminobutanoate = L-ectoine + H2O [RHEA:17281]

Pathway: ectoine biosynthesis (amine and polyamine biosynthesis) in Brevibacterium marinum.
